Nitrate reduction (assimilation) in Viridothelium virens

Class: Nitrogen metabolism. Proteins placed by automatic annotation (unreviewed entries).

Member: nitrite reductase [NAD(P)H] (EC 1.7.1.4); nitrite reductase (NADH) (EC 1.7.1.15). Genes: EV356DRAFT_577455 (A0A6A6H6J4)
  NH4(+) + 3 NAD(+) + 2 H2O = nitrite + 3 NADH + 5 H(+) [RHEA:24628]
  NH4(+) + 3 NADP(+) + 2 H2O = nitrite + 3 NADPH + 5 H(+) [RHEA:24632]
